# Insulin signaling pathway - Macaca fascicularis (crab-eating macaque)
KEGG pathway mcf04910
Organism: Macaca fascicularis (crab-eating macaque) (Eukaryotes > Animals > Mammals > Primates)
Derived from the reference map by orthology, which does not show that the pathway is active here.
Class: Organismal Systems > Endocrine system

Insulin binding to its receptor results in the tyrosine phosphorylation of insulin receptor substrates (IRS) by the insulin receptor tyrosine kinase (INSR). This allows association of IRSs with the regulatory subunit of phosphoinositide 3-kinase (PI3K). PI3K activates 3-phosphoinositide-dependent protein kinase 1 (PDK1), which activates Akt, a serine kinase. Akt in turn deactivates glycogen synthase kinase 3 (GSK-3), leading to activation of glycogen synthase (GYS) and thus glycogen synthesis. Activation of Akt also results in the translocation of GLUT4 vesicles from their intracellular pool to the plasma membrane, where they allow uptake of glucose into the cell. Akt also leads to mTOR-mediated activation of protein synthesis by eIF4 and p70S6K. The translocation of GLUT4 protein is also elicited through the CAP/Cbl/TC10 pathway, once Cbl is phosphorylated by INSR. Other signal transduction proteins interact with IRS including GRB2. GRB2 is part of the cascade including SOS, RAS, RAF and MEK that leads to activation of mitogen-activated protein kinase (MAPK) and mitogenic responses in the form of gene transcription. SHC is another substrate of INSR. When tyrosine phosphorylated, SHC associates with GRB2 and can thus activate the RAS/MAPK pathway independently of IRS-1.

[Interactions and regulation (reference wiring, genes placed by orthology)]
  Key: -> activation, -| inhibition, => induced expression, =| repressed expression, --- binding, -+- dissociation, ..> indirect effect, -/- lost interaction, ... state change.
  SORBS1 --- FLOT1/FLOT2
  RAPGEF1 --- CBL/CBLB
  RAPGEF1 -> RHOQ
  CRK/CRKL -> RHOQ
  EXOC7 --- RHOQ
  EXOC7 ..> SLC2A4
  SLC2A4 is linked to D-Glucose (relation type not given)
  TRIP10 --- RHOQ
  TRIP10 ..> SLC2A4
  SOCS1 group (SOCS1, SOCS2, SOCS3, SOCS4) -| INSR (dephosphorylation)
  INSR -> SH2B2; CBL/CBLB; SHC1 group (SHC1, SHC2, SHC3, SHC4); IRS1/IRS2/IRS4 (phosphorylation)
  SH2B2 -> CBL/CBLB (inhibition)
  IRS1/IRS2/IRS4 -> GRB2; PIK3CA group (PIK3CA, PIK3CB, PIK3CD, PIK3R1, PIK3R2, PIK3R3)
  PIK3CA group -> PRKCZ/PRKCI; PDPK1; the complex of RPTOR + MTOR via Phosphatidylinositol-3,4,5-trisphosphate
  PRKCZ/PRKCI -> SLC2A4 (indirect effect)
  PRKCZ/PRKCI ..> SREBF1
  SREBF1 -> ACACA/ACACB; FASN; PKLR; HK2 group (HK2, HK1, HKDC1, HK3, GCK) (indirect effect)
  PDPK1 -> AKT2/AKT1/AKT3; RPS6KB1/RPS6KB2 (phosphorylation)
  PDPK1 -> PRKCZ/PRKCI (phosphorylation)
  AKT2/AKT1/AKT3 -> PDE3B; the complex of RPTOR + MTOR (phosphorylation)
  AKT2/AKT1/AKT3 -| FOXO1; GSK3B; BAD; TSC2 (phosphorylation)
  AKT2/AKT1/AKT3 ..> PPP1CC group (PPP1CC, PPP1CB, PPP1CA, PPP1R3A, PPP1R3B, PPP1R3C, PPP1R3D, PPP1R3E, PPP1R3F); SLC2A4
  GSK3B -| GYS1/GYS2 (phosphorylation)
  GYS1/GYS2 -> Starch
  FOXO1 -+- PPARGC1A
  FOXO1 => G6PC2/G6PC3/G6PC1; FBP1/FBP2; PCK1/PCK2
  PPP1CC group -| PHKG1 group (PHKG1, PHKG2, CALM2, CALM3, CALML3, CALML6, CALML4, CALM1, CALML5, PHKA2, PHKA1, PHKB, 102144138 [CALM], 135970143 [CALM]) (dephosphorylation)
  PPP1CC group -> GYS1/GYS2 (dephosphorylation)
  PHKG1 group -> PYGB/PYGM/PYGL (phosphorylation)
  PYGB/PYGM/PYGL -| Starch
  PDE3B -| 3',5'-Cyclic AMP
  3',5'-Cyclic AMP -> PRKACB group (PRKACB, PRKACG, PRKACA, PRKAR2A, PRKAR2B, PRKAR1A, PRKAR1B)
  PRKACB group -> LIPE (phosphorylation)
  the complex of RPTOR + MTOR -> RPS6KB1/RPS6KB2 (phosphorylation)
  the complex of RPTOR + MTOR -| EIF4EBP1 (phosphorylation)
  EIF4EBP1 -| EIF4E/EIF4E2/EIF4E1B
  RPS6KB1/RPS6KB2 -> RPS6/102129682 [RP-S6e]
  GRB2 -> SOS1/SOS2
  SOS1/SOS2 -> HRAS/KRAS/NRAS
  HRAS/KRAS/NRAS -> BRAF/RAF1/ARAF
  BRAF/RAF1/ARAF -> MAP2K1/MAP2K2 (phosphorylation)
  MAP2K1/MAP2K2 -> MAPK3/MAPK1 (phosphorylation)
  MAPK3/MAPK1 -> MKNK1/MKNK2; ELK1 (phosphorylation)
  MKNK1/MKNK2 -> EIF4E/EIF4E2/EIF4E1B (phosphorylation)
  SHC1 group -> GRB2
  PTPN1 -| INSR; IRS1/IRS2/IRS4 (dephosphorylation)
  INPPL1 -| Phosphatidylinositol-3,4,5-trisphosphate
  INPP5A -| Phosphatidylinositol-3,4,5-trisphosphate
  PRKAA2 group (PRKAA2, PRKAA1, PRKAB2, PRKAB1, PRKAG1, PRKAG2, PRKAG3) -| ACACA/ACACB (phosphorylation)
  INS -> INSR
  MAPK9/MAPK10/MAPK8 -| IRS1/IRS2/IRS4 (phosphorylation)
  IKBKB -| IRS1/IRS2/IRS4 (phosphorylation)
  PTPRF -| INSR; IRS1/IRS2/IRS4 (dephosphorylation)
  PTPRF ..> SHC1 group
  the complex of TSC2 + TSC1 -| RHEB
  RHEB -> the complex of RPTOR + MTOR

[Genes]
  CRK (101865065): adapter molecule crk isoform X1 [K04438]
  CALM2 (101865168): calmodulin-2 isoform X2 [K02183]
  EXOC7 (101865185): exocyst complex component 7 isoform X1 [K07195]
  PTPN1 (101865216): tyrosine-protein phosphatase non-receptor type 1 isoform X1 [K05696; EC 3.1.3.48]
  PRKAG1 (101865279): 5'-AMP-activated protein kinase subunit gamma-1 isoform X1 [K07200]
  PIK3R1 (101866246): phosphatidylinositol 3-kinase regulatory subunit alpha isoform X2 [K02649]
  TRIP10 (101866333): cdc42-interacting protein 4 isoform X1 [K07196]
  CALM3 (101866377): calmodulin-3 [K02183]
  PDPK1 (101866379): 3-phosphoinositide-dependent protein kinase 1 isoform X1 [K06276; EC 2.7.11.1]
  BRAF (101866436): serine/threonine-protein kinase B-raf isoform X1 [K04365; EC 2.7.11.1]
  EIF4E (101867078): eukaryotic translation initiation factor 4E isoform X2 [K03259]
  RPS6 (101867274): small ribosomal subunit protein eS6 isoform X1 [K02991]
  PPP1CC (101925057): serine/threonine-protein phosphatase PP1-gamma catalytic subunit [K06269; EC 3.1.3.16]
  PRKAR2A (101925248): cAMP-dependent protein kinase type II-alpha regulatory subunit isoform X1 [K04739]
  ARAF (101925249): serine/threonine-protein kinase A-Raf isoform X2 [K08845; EC 2.7.11.1]
  PRKAB2 (101925338): 5'-AMP-activated protein kinase subunit beta-2 isoform X1 [K07199]
  RPS6KB1 (101925564): ribosomal protein S6 kinase beta-1 isoform X2 [K04688; EC 2.7.11.1]
  PRKCZ (101925905): protein kinase C zeta type isoform X1 [K18952; EC 2.7.11.13]
  FLOT1 (101926288): flotillin-1 isoform X1 [K07192]
  PRKACB (101926461): cAMP-dependent protein kinase catalytic subunit beta isoform X3 [K04345; EC 2.7.11.11]
  CALML3 (102114795): calmodulin-like protein 3 [K02183]
  SLC2A4 (102114914): solute carrier family 2, facilitated glucose transporter member 4 [K07191]
  CBLB (102114949): E3 ubiquitin-protein ligase CBL-B isoform X1 [K22517; EC 2.3.2.27]
  INPPL1 (102115401): phosphatidylinositol 3,4,5-trisphosphate 5-phosphatase 2 isoform X4 [K15909; EC 3.1.3.86]
  PRKCI (102115718): protein kinase C iota type isoform X1 [K06069; EC 2.7.11.13]
  PRKAR2B (102115738): cAMP-dependent protein kinase type II-beta regulatory subunit [K04739]
  ACACB (102116004): acetyl-CoA carboxylase 2 isoform X1 [K01946; EC 6.4.1.2, 6.3.4.14, 2.1.3.15]
  PPP1R3A (102116228): protein phosphatase 1 regulatory subunit 3A isoform X1 [K07189]
  PPP1R3B (102116309): protein phosphatase 1 regulatory subunit 3B [K07189]
  PKLR (102116429): pyruvate kinase PKLR isoform X5 [K12406; EC 2.7.1.40]
  RPTOR (102116460): regulatory-associated protein of mTOR isoform X1 [K07204]
  FOXO1 (102116712): forkhead box protein O1 isoform X1 [K07201]
  MAPK3 (102116996): mitogen-activated protein kinase 3 isoform X1 [K04371; EC 2.7.11.24]
  PRKACG (102117414): cAMP-dependent protein kinase catalytic subunit gamma [K04345; EC 2.7.11.11]
  IRS1 (102117978): insulin receptor substrate 1 [K16172]
  PHKA2 (102118205): phosphorylase B kinase regulatory subunit alpha, liver isoform isoform X1 [K07190]
  GRB2 (102118276): growth factor receptor-bound protein 2 isoform X1 [K04364]
  MAPK9 (102118497): mitogen-activated protein kinase 9 isoform X1 [K04440; EC 2.7.11.24]
  HRAS (102118744): GTPase HRas [K02833]
  CALML6 (102119159): calmodulin-like protein 6 isoform X1 [K02183]
  FASN (102119674): fatty acid synthase [K00665; EC 2.3.1.85]
  PPP1R3F (102120225): protein phosphatase 1 regulatory subunit 3F isoform X2 [K17453]
  PRKAR1A (102121067): cAMP-dependent protein kinase type I-alpha regulatory subunit [K04739]
  MAPK10 (102121272): mitogen-activated protein kinase 10 isoform X1 [K04440; EC 2.7.11.24]
  HK2 (102121518): hexokinase-2 isoform X1 [K00844; EC 2.7.1.1]
  SOCS3 (102121569): suppressor of cytokine signaling 3 [K04696]
  SORBS1 (102121582): sorbin and SH3 domain-containing protein 1 isoform X1 [K06086]
  SH2B2 (102121730): SH2B adapter protein 2 isoform X1 [K07193]
  BAD (102121921): bcl2-associated agonist of cell death [K02158]
  IRS2 (102122241): insulin receptor substrate 2 [K07187]
  CALML4 (102122343): LOW QUALITY PROTEIN: calmodulin-like protein 4 [K02183]
  CRKL (102122623): crk-like protein [K04438]
  PIK3CA (102122725): phosphatidylinositol 4,5-bisphosphate 3-kinase catalytic subunit alpha isoform isoform X1 [K00922; EC 2.7.1.153]
  RHOQ (102122918): rho-related GTP-binding protein RhoQ isoform X3 [K07194]
  PPP1R3C (102123737): protein phosphatase 1 regulatory subunit 3C [K07189]
  TSC1 (102124229): hamartin isoform X1 [K07206]
  INPP5A (102124549): inositol polyphosphate-5-phosphatase A isoform X1 [K01106; EC 3.1.3.56]
  PIK3R2 (102124804): phosphatidylinositol 3-kinase regulatory subunit beta [K02649]
  RAF1 (102125312): RAF proto-oncogene serine/threonine-protein kinase isoform X1 [K04366; EC 2.7.11.1]
  SHC2 (102125325): SHC-transforming protein 2 isoform X1 [K17447]
  SOCS2 (102125352): suppressor of cytokine signaling 2 [K04695]
  PPARGC1A (102125865): peroxisome proliferator-activated receptor gamma coactivator 1-alpha isoform X3 [K07202]
  PHKG1 (102125953): phosphorylase B kinase gamma catalytic chain, skeletal muscle/heart isoform isoform X5 [K00871; EC 2.7.11.19]
  MAPK8 (102126339): mitogen-activated protein kinase 8 isoform X2 [K04440; EC 2.7.11.24]
  PPP1R3D (102127236): protein phosphatase 1 regulatory subunit 3D [K07189]
  RHEB (102127243): GTP-binding protein Rheb isoform X1 [K07208]
  GCK (102127599): hexokinase-4 isoform X2 [K12407; EC 2.7.1.2]
  PHKG2 (102128006): phosphorylase B kinase gamma catalytic chain, liver/testis isoform isoform X1 [K00871; EC 2.7.11.19]
  MTOR (102128371): serine/threonine-protein kinase mTOR isoform X1 [K07203; EC 2.7.11.1]
  PRKAG2 (102128414): 5'-AMP-activated protein kinase subunit gamma-2 isoform X1 [K07200]
  IRS4 (102128819): insulin receptor substrate 4 [K17446]
  MKNK1 (102129375): MAP kinase-interacting serine/threonine-protein kinase 1 isoform X2 [K04372; EC 2.7.11.1]
  102129682: LOW QUALITY PROTEIN: small ribosomal subunit protein eS6 [K02991]
  PTPRF (102129757): receptor-type tyrosine-protein phosphatase F isoform X1 [K05695; EC 3.1.3.48]
  SHC3 (102130150): SHC-transforming protein 3 isoform X1 [K17448]
  PRKAG3 (102130217): 5'-AMP-activated protein kinase subunit gamma-3 isoform X6 [K07200]
  SHC4 (102130383): SHC-transforming protein 4 isoform X1 [K17449]
  CALM1 (102131162): calmodulin-1 [K02183]
  KRAS (102131483): GTPase KRas isoform X1 [K07827]
  PYGB (102131984): glycogen phosphorylase, brain form [K00688; EC 2.4.1.1]
  EIF4EBP1 (102132583): eukaryotic translation initiation factor 4E-binding protein 1 [K07205]
  AKT2 (102132744): RAC-beta serine/threonine-protein kinase isoform X1 [K04456; EC 2.7.11.1]
  PHKA1 (102133148): phosphorylase B kinase regulatory subunit alpha, skeletal muscle isoform isoform X1 [K07190]
  INS (102133184): insulin [K04526]
  PPP1CB (102133300): serine/threonine-protein phosphatase PP1-beta catalytic subunit isoform X1 [K06269; EC 3.1.3.16]
  G6PC2 (102133548): glucose-6-phosphatase 2 isoform X1 [K01084; EC 3.1.3.9]
  GSK3B (102133756): glycogen synthase kinase-3 beta isoform X1 [K03083; EC 2.7.11.26]
  PRKAB1 (102133927): 5'-AMP-activated protein kinase subunit beta-1 isoform X1 [K07199]
  GYS1 (102134439): glycogen [starch] synthase, muscle isoform X1 [K00693; EC 2.4.1.11]
  RPS6KB2 (102134845): ribosomal protein S6 kinase beta-2 isoform X1 [K04688; EC 2.7.11.1]
  PCK1 (102134909): phosphoenolpyruvate carboxykinase, cytosolic [GTP] isoform X1 [K01596; EC 4.1.1.32]
  SOS1 (102135079): son of sevenless homolog 1 isoform X1 [K03099]
  SOCS1 (102135411): suppressor of cytokine signaling 1 [K04694]
  PCK2 (102135856): phosphoenolpyruvate carboxykinase [GTP], mitochondrial isoform X1 [K01596; EC 4.1.1.32]
  PIK3R3 (102137291): phosphatidylinositol 3-kinase regulatory subunit gamma isoform X1 [K02649]
  RAPGEF1 (102137533): rap guanine nucleotide exchange factor 1 isoform X5 [K06277]
  CBL (102137660): E3 ubiquitin-protein ligase CBL isoform X1 [K04707; EC 2.3.2.27]
  NRAS (102137913): GTPase NRas [K07828]
  MKNK2 (102138091): MAP kinase-interacting serine/threonine-protein kinase 2 isoform X1 [K04372; EC 2.7.11.1]
  SOS2 (102138313): son of sevenless homolog 2 isoform X1 [K03099]
  PPP1CA (102138402): serine/threonine-protein phosphatase PP1-alpha catalytic subunit [K06269; EC 3.1.3.16]
  PRKAR1B (102138641): cAMP-dependent protein kinase type I-beta regulatory subunit isoform X2 [K04739]
  PYGM (102138647): glycogen phosphorylase, muscle form [K00688; EC 2.4.1.1]
  ACACA (102138812): acetyl-CoA carboxylase 1 isoform X1 [K11262; EC 6.4.1.2, 6.3.4.14, 2.1.3.15]
  PHKB (102138981): phosphorylase B kinase regulatory subunit beta isoform X1 [K07190]
  INSR (102139081): insulin receptor isoform X1 [K04527; EC 2.7.10.1]
  PDE3B (102139399): cGMP-inhibited 3',5'-cyclic phosphodiesterase 3B isoform X1 [K13296; EC 3.1.4.17]
  G6PC3 (102139699): glucose-6-phosphatase 3 isoform X1 [K01084; EC 3.1.3.9]
  TSC2 (102140628): tuberin isoform X1 [K07207]
  SREBF1 (102140831): sterol regulatory element-binding protein 1 isoform X6 [K07197]
  MAP2K2 (102140855): dual specificity mitogen-activated protein kinase kinase 2 isoform X1 [K04369; EC 2.7.12.2]
  MAP2K1 (102141214): dual specificity mitogen-activated protein kinase kinase 1 isoform X1 [K04368; EC 2.7.12.2]
  SOCS4 (102141350): suppressor of cytokine signaling 4 [K04697]
  FBP1 (102141498): fructose-1,6-bisphosphatase 1 isoform X1 [K03841; EC 3.1.3.11]
  PIK3CB (102142026): phosphatidylinositol 4,5-bisphosphate 3-kinase catalytic subunit beta isoform [K00922; EC 2.7.1.153]
  FBP2 (102142152): fructose-1,6-bisphosphatase isozyme 2 [K03841; EC 3.1.3.11]
  EIF4E2 (102142223): eukaryotic translation initiation factor 4E type 2 isoform X1 [K03259]
  AKT1 (102142406): RAC-alpha serine/threonine-protein kinase [K04456; EC 2.7.11.1]
  PRKACA (102142443): cAMP-dependent protein kinase catalytic subunit alpha [K04345; EC 2.7.11.11]
  SHC1 (102142777): SHC-transforming protein 1 isoform X1 [K06279]
  LIPE (102143368): hormone-sensitive lipase isoform X1 [K07188; EC 3.1.1.79]
  PIK3CD (102143464): phosphatidylinositol 4,5-bisphosphate 3-kinase catalytic subunit delta isoform isoform X1 [K00922; EC 2.7.1.153]
  PRKAA2 (102143726): 5'-AMP-activated protein kinase catalytic subunit alpha-2 isoform X1 [K07198; EC 2.7.11.31]
  102144138: calmodulin-1 [K02183]
  AKT3 (102144461): RAC-gamma serine/threonine-protein kinase isoform X4 [K04456; EC 2.7.11.1]
  G6PC1 (102144494): glucose-6-phosphatase catalytic subunit 1 isoform X1 [K01084; EC 3.1.3.9]
  PRKAA1 (102144683): 5'-AMP-activated protein kinase catalytic subunit alpha-1 isoform X1 [K07198; EC 2.7.11.31]
  PYGL (102144832): glycogen phosphorylase, liver form [K00688; EC 2.4.1.1]
  MAPK1 (102145011): mitogen-activated protein kinase 1 [K04371; EC 2.7.11.24]
  EIF4E1B (102145554): eukaryotic translation initiation factor 4E type 1B isoform X1 [K03259]
  GYS2 (102145637): glycogen [starch] synthase, liver isoform X2 [K00693; EC 2.4.1.11]
  HK1 (102145864): hexokinase-1 isoform X2 [K00844; EC 2.7.1.1]
  ELK1 (102146168): ETS domain-containing protein Elk-1 [K04375]
  PPP1R3E (102146221): protein phosphatase 1 regulatory subunit 3E isoform X1 [K07189]
  IKBKB (102146604): inhibitor of nuclear factor kappa-B kinase subunit beta isoform X1 [K07209; EC 2.7.11.10]
  FLOT2 (102146856): flotillin-2 isoform X1 [K07192]
  CALML5 (102146976): calmodulin-like protein 5 [K02183]
  HKDC1 (102147228): hexokinase HKDC1 isoform X1 [K00844; EC 2.7.1.1]
  HK3 (107126374): hexokinase-3 isoform X2 [K00844; EC 2.7.1.1]
  135970143: calmodulin [K02183]

[Compounds on the reference map, across all species]
D-Glucose; Starch; 3',5'-Cyclic AMP; Phosphatidylinositol-3,4,5-trisphosphate

[Related pathways]
  Glycolysis / Gluconeogenesis; Fatty acid biosynthesis; Starch and sucrose metabolism; MAPK signaling pathway; Phosphatidylinositol signaling system; Apoptosis

[References]
  Ogawa W and Kasuga M. [Mechanism of insulin action and diabetes mellitus] Seikagaku 75:1332-44 (2003)
  Bevan P. Insulin signalling. J Cell Sci 114:1429-30 (2001)
  Kanzaki M and Pessin JE. Insulin signaling: GLUT4 vesicles exit via the exocyst. Curr Biol 13:R574-6 (2003) doi:10.1016/S0960-9822(03)00478-0
  Moodie SA et al. Identification of the APS protein as a novel insulin receptor substrate. J Biol Chem 274:11186-93 (1999) doi:10.1074/jbc.274.16.11186
  Gual P et al. Positive and negative regulation of insulin signaling through IRS-1 phosphorylation. Biochimie 87:99-109 (2005) doi:10.1016/j.biochi.2004.10.019
  Le Good JA et al. Protein kinase C isotypes controlled by phosphoinositide 3-kinase through the protein kinase PDK1. Science 281:2042-5 (1998) PMID:9748166
  Saltiel AR and Kahn CR. Insulin signalling and the regulation of glucose and lipid metabolism. Nature 414:799-806 (2001) doi:10.1038/414799a
  Inoki K et al. Dysregulation of the TSC-mTOR pathway in human disease. Nat Genet 37:19-24 (2005) doi:10.1038/ng1494
  Ruggero D and Sonenberg N. The Akt of translational control. Oncogene 24:7426-34 (2005) doi:10.1038/sj.onc.1209098
  Nave BT et al. Mammalian target of rapamycin is a direct target for protein kinase B: identification of a convergence point for opposing effects of insulin and amino-acid deficiency on protein translation. Biochem J 344 Pt 2:427-31 (1999) doi:10.1042/bj3440427
  Pullen N et al. Phosphorylation and activation of p70s6k by PDK1. Science 279:707-10 (1998) PMID:9445476
  Ogawa W et al. Role of binding proteins to IRS-1 in insulin signalling. Mol Cell Biochem 182:13-22 (1998) PMID:9609110
  Ceresa BP and Pessin JE. Insulin regulation of the Ras activation/inactivation cycle. Mol Cell Biochem 182:23-9 (1998) PMID:9609111
  Pollak MN et al. Insulin-like growth factors and neoplasia. Nat Rev Cancer 4:505-18 (2004) doi:10.1038/nrc1387
  Datta SR et al. Akt phosphorylation of BAD couples survival signals to the cell-intrinsic death machinery. Cell 91:231-41 (1997) PMID:9346240
  Ferre P and Foufelle F. SREBP-1c transcription factor and lipid homeostasis: clinical perspective. Horm Res 68:72-82 (2007) doi:10.1159/000100426
  Raghow R et al. SREBPs: the crossroads of physiological and pathological lipid homeostasis. Trends Endocrinol Metab 19:65-73 (2008) doi:10.1016/j.tem.2007.10.009
  Clement S et al. The lipid phosphatase SHIP2 controls insulin sensitivity. Nature 409:92-7 (2001) doi:10.1038/35051094
  Backers K et al. The termination of PI3K signalling by SHIP1 and SHIP2 inositol 5-phosphatases. Adv Enzyme Regul 43:15-28 (2003) doi:10.1016/S0065-2571(02)00043-2
